Chromatin organisation > nucleosome remodeling > ISWI chromatin remodeling complexes > ISWI-CDM complex > component DDP
Punica granatum, MapMan bin assignment (PLAZA 5.0)

Identifier: 12.4.2.2.1
Parent bin: Chromatin organisation > nucleosome remodeling > ISWI chromatin remodeling complexes > ISWI-CDM complex

Genes assigned to this bin (2):
- PGR119G0461
- PGR119G2014
